Stpg2
Organism: Mus musculus (translated from human by orthology)
Evidence: text mining, prediction, high-throughput screens or automatic expansion of pathway diagrams; not curated as such by hand
Identifier: Q8C8J0
Protein name: Sperm-tail PG-rich repeat-containing protein 2

Text-mined or predicted regulation:
- Transcription factors without a cited paper, each regulates transcription of Stpg2: Ctcf, E2f4, Foxa1, Gata2, Gata3, Prdm14, Runx1, Stat1, Tfap2c [PAZAR, DoRothEA confidence D]; Hes1 [ReMap, DoRothEA confidence D]